One subsystem of EMBL GEMs Sporolactobacillus nakayamae ATCC 700379, a genome-scale metabolic model of Sporolactobacillus nakayamae ATCC 700379: 98 reactions and 43 genes.
The model file names no subsystems; reactions are grouped by the subsystem or pathway that their identifiers have in BiGG, VMH, KEGG or MetaCyc, so a group may be only a fragment of its pathway.

1. 2-Acyl-sn-glycero-3-phosphatidate (n-C12:0) transporter via facilitated diffusion (periplasm)
   2-dodecanoyl-sn-glycerol 3-phosphate [periplasm] → 2-dodecanoyl-sn-glycerol 3-phosphate [cytosol]

2. 2-Acyl-sn-glycero-3-phosphatidate (n-C14:0) transporter via facilitated diffusion (periplasm)
   2-tetradecanoyl-sn-glycerol 3-phosphate [periplasm] → 2-tetradecanoyl-sn-glycerol 3-phosphate [cytosol]

3. 2-Acyl-sn-glycero-3-phosphatidate (n-C14:1) transporter via facilitated diffusion (periplasm)
   2-tetradec-7-enoyl-sn-glycerol 3-phosphate [periplasm] → 2-tetradec-7-enoyl-sn-glycerol 3-phosphate [cytosol]

4. 2-Acyl-sn-glycero-3-phosphatidate (n-C18:0) transporter via facilitated diffusion (periplasm)
   2-octadecanoyl-sn-glycerol 3-phosphate [periplasm] → 2-octadecanoyl-sn-glycerol 3-phosphate [cytosol]

5. 2-Acyl-sn-glycero-3-phosphatidate (n-C18:1) transporter via facilitated diffusion (periplasm)
   2-octadec-11-enoyl-sn-glycerol 3-phosphate [periplasm] → 2-octadec-11-enoyl-sn-glycerol 3-phosphate [cytosol]

6. 2-Acyl-sn-glycero-3-phosphoethanolamine (n-C12:0) transporter via facilitated diffusion (periplasm)
   2-Acyl-sn-glycero-3-phosphoethanolamine (n-C12:0) [periplasm] → 2-Acyl-sn-glycero-3-phosphoethanolamine (n-C12:0) [cytosol]

7. 2-Acyl-sn-glycero-3-phosphoethanolamine (n-C14:0) transporter via facilitated diffusion (periplasm)
   2-Acyl-sn-glycero-3-phosphoethanolamine (n-C14:0) [periplasm] → 2-Acyl-sn-glycero-3-phosphoethanolamine (n-C14:0) [cytosol]

8. 2-Acyl-sn-glycero-3-phosphoethanolamine (n-C14:1) transporter via facilitated diffusion (periplasm)
   2-Acyl-sn-glycero-3-phosphoethanolamine (n-C14:1) [periplasm] → 2-Acyl-sn-glycero-3-phosphoethanolamine (n-C14:1) [cytosol]

9. 2-Acyl-sn-glycero-3-phosphoethanolamine (n-C16:0) transporter via facilitated diffusion (periplasm)
   2-Acyl-sn-glycero-3-phosphoethanolamine (n-C16:0) [periplasm] → 2-Acyl-sn-glycero-3-phosphoethanolamine (n-C16:0) [cytosol]

10. 2-Acyl-sn-glycero-3-phosphoethanolamine (n-C16:1) transporter via facilitated diffusion (periplasm)
   2-Acyl-sn-glycero-3-phosphoethanolamine (n-C16:1) [periplasm] → 2-Acyl-sn-glycero-3-phosphoethanolamine (n-C16:1) [cytosol]

11. 2-Acyl-sn-glycero-3-phosphoethanolamine (n-C18:0) transporter via facilitated diffusion (periplasm)
   2-Acyl-sn-glycero-3-phosphoethanolamine (n-C18:0) [periplasm] → 2-Acyl-sn-glycero-3-phosphoethanolamine (n-C18:0) [cytosol]

12. 2-Acyl-sn-glycero-3-phosphoethanolamine (n-C18:1) transporter via facilitated diffusion (periplasm)
   2-Acyl-sn-glycero-3-phosphoethanolamine (n-C18:1) [periplasm] → 2-Acyl-sn-glycero-3-phosphoethanolamine (n-C18:1) [cytosol]

13. 2-Acyl-sn-glycero-3-phosphoglycerol (n-C12:0) transporter via facilitated diffusion (periplasm)
   2-Acyl-sn-glycero-3-phosphoglycerol (n-C12:0) [periplasm] → 2-Acyl-sn-glycero-3-phosphoglycerol (n-C12:0) [cytosol]

14. 2-Acyl-sn-glycero-3-phosphoglycerol (n-C14:0) transporter via facilitated diffusion (periplasm)
   2-Acyl-sn-glycero-3-phosphoglycerol (n-C14:0) [periplasm] → 2-Acyl-sn-glycero-3-phosphoglycerol (n-C14:0) [cytosol]

15. 2-Acyl-sn-glycero-3-phosphoglycerol (n-C14:1) transporter via facilitated diffusion (periplasm)
   2-Acyl-sn-glycero-3-phosphoglycerol (n-C14:1) [periplasm] → 2-Acyl-sn-glycero-3-phosphoglycerol (n-C14:1) [cytosol]

16. 2-Acyl-sn-glycero-3-phosphoglycerol (n-C16:0) transporter via facilitated diffusion (periplasm)
   2-Acyl-sn-glycero-3-phosphoglycerol (n-C16:0) [periplasm] → 2-Acyl-sn-glycero-3-phosphoglycerol (n-C16:0) [cytosol]

17. 2-Acyl-sn-glycero-3-phosphoglycerol (n-C16:1) transporter via facilitated diffusion (periplasm)
   2-Acyl-sn-glycero-3-phosphoglycerol (n-C16:1) [periplasm] → 2-Acyl-sn-glycero-3-phosphoglycerol (n-C16:1) [cytosol]

18. 2-Acyl-sn-glycero-3-phosphoglycerol (n-C18:0) transporter via facilitated diffusion (periplasm)
   2-Acyl-sn-glycero-3-phosphoglycerol (n-C18:0) [periplasm] → 2-Acyl-sn-glycero-3-phosphoglycerol (n-C18:0) [cytosol]

19. 2-Acyl-sn-glycero-3-phosphoglycerol (n-C18:1) transporter via facilitated diffusion (periplasm)
   2-Acyl-sn-glycero-3-phosphoglycerol (n-C18:1) [periplasm] → 2-Acyl-sn-glycero-3-phosphoglycerol (n-C18:1) [cytosol]

20. 3OXOADPt LPAREN pp RPAREN
   H+ [periplasm] + 3-Oxoadipate [periplasm] ⇌ H+ [cytosol] + 3-Oxoadipate [cytosol]

21. 2-oxoglutarate reversible transport via symport (periplasm)
   2-Oxoglutarate [periplasm] + H+ [periplasm] ⇌ 2-Oxoglutarate [cytosol] + H+ [cytosol]
   Genes: WP_093671263.1

22. D-alanyl-D-alanine (DalaDala) transport via ABC system (periplasm)
   ATP [cytosol] + H2O [cytosol] + D-Alanyl-D-alanine [periplasm] → ADP [cytosol] + D-Alanyl-D-alanine [cytosol] + H+ [cytosol] + Phosphate [cytosol]
   Genes: (WP_093670212.1 and WP_093670214.1 and WP_093670216.1 and WP_093670217.1 and WP_093670219.1) or (WP_093670212.1 and WP_093670214.1 and WP_093670216.1 and WP_093670217.1 and WP_093672734.1) or (WP_093670212.1 and WP_093670214.1 and WP_093670216.1 and WP_093672734.1 and WP_093673968.1)

23. L-alanine transport in via proton symport (periplasm)
   L-Alanine [periplasm] + H+ [periplasm] → L-Alanine [cytosol] + H+ [cytosol]
   Genes: WP_093671111.1 or WP_093674445.1

24. L-arginine transport via ABC system (periplasm), EC 3.6.3.21
   ATP [cytosol] + H2O [cytosol] + L-Arginine [periplasm] → ADP [cytosol] + L-Arginine [cytosol] + H+ [cytosol] + Phosphate [cytosol]
   Genes: WP_093672662.1 and WP_093672765.1

25. Beta-alanine transport in via proton symport (periplasm)
   Beta-Alanine [periplasm] + H+ [periplasm] → Beta-Alanine [cytosol] + H+ [cytosol]
   Genes: WP_093671111.1 or WP_093674445.1

26. Butanol transport via proton symport (periplasm)
   H+ [periplasm] + Butanol [periplasm] ⇌ H+ [cytosol] + Butanol [cytosol]

27. Benzoate transport in via proton symport (periplasm)
   H+ [periplasm] + Benzoate [periplasm] → H+ [cytosol] + Benzoate [cytosol]
   Genes: WP_093670738.1

28. L-Cysteinylglycine (Cys-Gly) transport via ABC system (periplasm)
   ATP [cytosol] + H2O [cytosol] + Cys-Gly [periplasm] → ADP [cytosol] + Cys-Gly [cytosol] + H+ [cytosol] + Phosphate [cytosol]
   Genes: (WP_093670212.1 and WP_093670214.1 and WP_093670216.1 and WP_093670217.1 and WP_093670219.1) or (WP_093670212.1 and WP_093670214.1 and WP_093670216.1 and WP_093670217.1 and WP_093672734.1) or (WP_093670212.1 and WP_093670214.1 and WP_093670216.1 and WP_093672734.1 and WP_093673968.1)

29. CO2 transporter via diffusion (periplasm)
   CO2 [periplasm] ⇌ CO2 [cytosol]
   Genes: none (spontaneous)

30. D-alanine transport in via proton symport (periplasm)
   D-Alanine [periplasm] + H+ [periplasm] → D-Alanine [cytosol] + H+ [cytosol]
   Genes: WP_093671111.1 or WP_093674445.1

31. D-lactate transport via proton symport (periplasm)
   H+ [periplasm] + D-Lactate [periplasm] ⇌ H+ [cytosol] + D-Lactate [cytosol]
   Genes: WP_093672072.1

32. D-serine transport in via proton symport (periplasm)
   H+ [periplasm] + D-Serine [periplasm] → H+ [cytosol] + D-Serine [cytosol]
   Genes: WP_093671111.1 or WP_093674445.1

33. Ethanol reversible transport via diffusion (periplasm)
   Ethanol [periplasm] ⇌ Ethanol [cytosol]
   Genes: none (spontaneous)

34. Fatty-acid--CoA ligase (isovalerate transport via vectoral Co-A coupling)
   ATP [cytosol] + CoA [cytosol] + H+ [periplasm] + 3-Methylbutanoic acid [periplasm] → AMP [cytosol] + H+ [cytosol] + Diphosphate [cytosol] + Isovaleryl-CoA [cytosol]

35. Ferrioxamine B fe transport via ABC system periplasm
   ATP [cytosol] + H2O [cytosol] + Ferrioxamine-B-fe [periplasm] → ADP [cytosol] + H+ [cytosol] + Phosphate [cytosol] + Ferrioxamine-B-fe [cytosol]

36. Ferrioxamine B facilitated transport periplasm
   Ferrioxamine-B [periplasm] ⇌ Ferrioxamine-B [cytosol]

37. Fructoselysine transport via proton symport (periplasm)
   Fructoselysine [periplasm] + H+ [periplasm] → Fructoselysine [cytosol] + H+ [cytosol]
   Genes: WP_093674045.1

38. Fructose transport via PEP:Pyr PTS (f6p generating) (periplasm)
   Phosphoenolpyruvate [cytosol] + D-Fructose [periplasm] → D-Fructose 6-phosphate [cytosol] + Pyruvate [cytosol]
   Genes: WP_093672143.1 and WP_093672410.1 and WP_093672632.1 and WP_093674833.1

39. D-galacturonate transport via proton symport, reversible (periplasm)
   D-Galacturonate [periplasm] + H+ [periplasm] ⇌ D-Galacturonate [cytosol] + H+ [cytosol]
   Genes: WP_093670386.1 or WP_093673176.1

40. D-glucose transport via PEP:Pyr PTS (periplasm)
   Phosphoenolpyruvate [cytosol] + D-Glucose [periplasm] → D-Glucose 6-phosphate [cytosol] + Pyruvate [cytosol]
   Genes: WP_093672143.1 and WP_093672410.1 and WP_093672632.1 and WP_093674833.1

41. D-glucuronate transport via proton symport, reversible (periplasm)
   D-Glucuronate [periplasm] + H+ [periplasm] ⇌ D-Glucuronate [cytosol] + H+ [cytosol]
   Genes: WP_093670386.1 or WP_093673176.1

42. Glycolate transport via proton symport, reversible (periplasm)
   Glycolate [periplasm] + H+ [periplasm] ⇌ Glycolate [cytosol] + H+ [cytosol]
   Genes: WP_093672072.1

43. Glycerol transport via channel (periplasm)
   Glycerol [cytosol] ⇌ Glycerol [periplasm]
   Genes: none (spontaneous)

44. Glycine transport in via proton symport (periplasm)
   Glycine [periplasm] + H+ [periplasm] → Glycine [cytosol] + H+ [cytosol]
   Genes: WP_093671111.1 or WP_093674445.1

45. H2O transport via diffusion (periplasm)
   H2O [periplasm] ⇌ H2O [cytosol]
   Genes: none (spontaneous)

46. Hexanoate transport via proton symport, reversible (periplasm)
   H+ [periplasm] + Hexanoate (n-C6:0) [periplasm] ⇌ H+ [cytosol] + Hexanoate (n-C6:0) [cytosol]

47. L-lactate reversible transport via proton symport (periplasm)
   H+ [periplasm] + L-Lactate [periplasm] ⇌ H+ [cytosol] + L-Lactate [cytosol]
   Genes: WP_093672072.1

48. Melibiose transport in via antiport (periplasm)
   Melibiose [cytosol] + H+ [periplasm] → H+ [cytosol] + Melibiose [periplasm]
   Genes: WP_093674252.1

49. Methanol reversible transport via diffusion (periplasm)
   Methanol [periplasm] ⇌ Methanol [cytosol]
   Genes: none (spontaneous)

50. Mannitol transport via PEP:Pyr PTS (periplasm)
   Phosphoenolpyruvate [cytosol] + D-Mannitol [periplasm] → D-Mannitol 1-phosphate [cytosol] + Pyruvate [cytosol]
   Genes: WP_093671331.1 and WP_093672410.1

51. Oxalate:Formate antiporter (periplasm)
   Formate [cytosol] + Oxalate [periplasm] ⇌ Oxalate [cytosol] + Formate [periplasm]
   Genes: WP_093672559.1

52. Phosphatidate transport via ABC system (n-C12:0, periplasm)
   ATP [cytosol] + H2O [cytosol] + 1,2-didodecanoyl-sn-glycerol 3-phosphate [cytosol] → ADP [cytosol] + H+ [cytosol] + Phosphate [cytosol] + 1,2-didodecanoyl-sn-glycerol 3-phosphate [periplasm]
   Genes: WP_093669261.1 or WP_093671675.1

53. Phosphatidate transport via ABC system (n-C14:0, periplasm)
   ATP [cytosol] + H2O [cytosol] + 1,2-ditetradecanoyl-sn-glycerol 3-phosphate [cytosol] → ADP [cytosol] + H+ [cytosol] + Phosphate [cytosol] + 1,2-ditetradecanoyl-sn-glycerol 3-phosphate [periplasm]
   Genes: WP_093669261.1 or WP_093671675.1

54. Phosphatidate transport via ABC system (n-C14:1, periplasm)
   ATP [cytosol] + H2O [cytosol] + 1,2-ditetradec-7-enoyl-sn-glycerol 3-phosphate [cytosol] → ADP [cytosol] + H+ [cytosol] + Phosphate [cytosol] + 1,2-ditetradec-7-enoyl-sn-glycerol 3-phosphate [periplasm]
   Genes: WP_093669261.1 or WP_093671675.1

55. Phosphatidate transport via ABC system (n-C16:0, periplasm)
   ATP [cytosol] + H2O [cytosol] + 1,2-dihexadecanoyl-sn-glycerol 3-phosphate [cytosol] → ADP [cytosol] + H+ [cytosol] + Phosphate [cytosol] + 1,2-dihexadecanoyl-sn-glycerol 3-phosphate [periplasm]
   Genes: WP_093669261.1 or WP_093671675.1

56. Phosphatidate transport via ABC system (n-C18:0, periplasm)
   ATP [cytosol] + H2O [cytosol] + 1,2-dioctadecanoyl-sn-glycerol 3-phosphate [cytosol] → ADP [cytosol] + H+ [cytosol] + Phosphate [cytosol] + 1,2-dioctadecanoyl-sn-glycerol 3-phosphate [periplasm]
   Genes: WP_093669261.1 or WP_093671675.1

57. Phosphatidate transport via ABC system (n-C18:1, periplasm)
   ATP [cytosol] + H2O [cytosol] + 1,2-dioctadec-11-enoyl-sn-glycerol 3-phosphate [cytosol] → ADP [cytosol] + H+ [cytosol] + Phosphate [cytosol] + 1,2-dioctadec-11-enoyl-sn-glycerol 3-phosphate [periplasm]
   Genes: WP_093669261.1 or WP_093671675.1

58. Phosphatidylethanolamine transport via ABC system (n-C12:0, periplasm)
   ATP [cytosol] + H2O [cytosol] + Phosphatidylethanolamine (didodecanoyl, n-C12:0) [cytosol] → ADP [cytosol] + H+ [cytosol] + Phosphate [cytosol] + Phosphatidylethanolamine (didodecanoyl, n-C12:0) [periplasm]
   Genes: WP_093669261.1 or WP_093671675.1

59. Phosphatidylethanolamine transport via ABC system (n-C14:0, periplasm)
   ATP [cytosol] + H2O [cytosol] + Phosphatidylethanolamine (ditetradecanoyl, n-C14:0) [cytosol] → ADP [cytosol] + H+ [cytosol] + Phosphate [cytosol] + Phosphatidylethanolamine (ditetradecanoyl, n-C14:0) [periplasm]
   Genes: WP_093669261.1 or WP_093671675.1

60. Phosphatidylethanolamine transport via ABC system (n-C14:1, periplasm)
   ATP [cytosol] + H2O [cytosol] + Phosphatidylethanolamine (ditetradec-7-enoyl, n-C14:1) [cytosol] → ADP [cytosol] + H+ [cytosol] + Phosphate [cytosol] + Phosphatidylethanolamine (ditetradec-7-enoyl, n-C14:1) [periplasm]
   Genes: WP_093669261.1 or WP_093671675.1

61. Phosphatidylethanolamine transport via ABC system (n-C16:0, periplasm)
   ATP [cytosol] + H2O [cytosol] + Phosphatidylethanolamine (dihexadecanoyl, n-C16:0) [cytosol] → ADP [cytosol] + H+ [cytosol] + Phosphate [cytosol] + Phosphatidylethanolamine (dihexadecanoyl, n-C16:0) [periplasm]
   Genes: WP_093669261.1 or WP_093671675.1

62. Phosphatidylethanolamine transport via ABC system (n-C16:1, periplasm)
   ATP [cytosol] + H2O [cytosol] + Phosphatidylethanolamine (dihexadec-9enoyl, n-C16:1) [cytosol] → ADP [cytosol] + H+ [cytosol] + Phosphate [cytosol] + Phosphatidylethanolamine (dihexadec-9enoyl, n-C16:1) [periplasm]
   Genes: WP_093669261.1 or WP_093671675.1

63. Phosphatidylethanolamine transport via ABC system (n-C18:0, periplasm)
   ATP [cytosol] + H2O [cytosol] + Phosphatidylethanolamine (dioctadecanoyl, n-C18:0) [cytosol] → ADP [cytosol] + H+ [cytosol] + Phosphate [cytosol] + Phosphatidylethanolamine (dioctadecanoyl, n-C18:0) [periplasm]
   Genes: WP_093669261.1 or WP_093671675.1

64. Phosphatidylethanolamine transport via ABC system (n-C18:1, periplasm)
   ATP [cytosol] + H2O [cytosol] + Phosphatidylethanolamine (dioctadec-11-enoyl, n-C18:1) [cytosol] → ADP [cytosol] + H+ [cytosol] + Phosphate [cytosol] + Phosphatidylethanolamine (dioctadec-11-enoyl, n-C18:1) [periplasm]
   Genes: WP_093669261.1 or WP_093671675.1

65. Phosphatidylglycerol transport via ABC system (n-C12:0, periplasm)
   ATP [cytosol] + H2O [cytosol] + Phosphatidylglycerol (didodecanoyl, n-C12:0) [cytosol] → ADP [cytosol] + H+ [cytosol] + Phosphate [cytosol] + Phosphatidylglycerol (didodecanoyl, n-C12:0) [periplasm]
   Genes: WP_093669261.1 or WP_093671675.1

66. Phosphatidylglycerol transport via ABC system (n-C14:0, periplasm)
   ATP [cytosol] + H2O [cytosol] + Phosphatidylglycerol (ditetradecanoyl, n-C14:0) [cytosol] → ADP [cytosol] + H+ [cytosol] + Phosphate [cytosol] + Phosphatidylglycerol (ditetradecanoyl, n-C14:0) [periplasm]
   Genes: WP_093669261.1 or WP_093671675.1

67. Phosphatidylglycerol transport via ABC system (n-C14:1, periplasm)
   ATP [cytosol] + H2O [cytosol] + Phosphatidylglycerol (ditetradec-7-enoyl, n-C14:1) [cytosol] → ADP [cytosol] + H+ [cytosol] + Phosphate [cytosol] + Phosphatidylglycerol (ditetradec-7-enoyl, n-C14:1) [periplasm]
   Genes: WP_093669261.1 or WP_093671675.1

68. Phosphatidylglycerol transport via ABC system (n-C16:0, periplasm)
   ATP [cytosol] + H2O [cytosol] + Phosphatidylglycerol (dihexadecanoyl, n-C16:0) [cytosol] → ADP [cytosol] + H+ [cytosol] + Phosphate [cytosol] + Phosphatidylglycerol (dihexadecanoyl, n-C16:0) [periplasm]
   Genes: WP_093669261.1 or WP_093671675.1

69. Phosphatidylglycerol transport via ABC system (n-C16:1, periplasm)
   ATP [cytosol] + H2O [cytosol] + Phosphatidylglycerol (dihexadec-9-enoyl, n-C16:1) [cytosol] → ADP [cytosol] + H+ [cytosol] + Phosphate [cytosol] + Phosphatidylglycerol (dihexadec-9-enoyl, n-C16:1) [periplasm]
   Genes: WP_093669261.1 or WP_093671675.1

70. Phosphatidylglycerol transport via ABC system (n-C18:0, periplasm)
   ATP [cytosol] + H2O [cytosol] + Phosphatidylglycerol (dioctadecanoyl, n-C18:0) [cytosol] → ADP [cytosol] + H+ [cytosol] + Phosphate [cytosol] + Phosphatidylglycerol (dioctadecanoyl, n-C18:0) [periplasm]
   Genes: WP_093669261.1 or WP_093671675.1

71. Phosphatidylglycerol transport via ABC system (n-C18:1, periplasm)
   ATP [cytosol] + H2O [cytosol] + Phosphatidylglycerol (dioctadec-11-enoyl, n-C18:1) [cytosol] → ADP [cytosol] + H+ [cytosol] + Phosphate [cytosol] + Phosphatidylglycerol (dioctadec-11-enoyl, n-C18:1) [periplasm]
   Genes: WP_093669261.1 or WP_093671675.1

72. Phosphatidylglycerophosphate transport via ABC system (n-C12:0, periplasm)
   ATP [cytosol] + H2O [cytosol] + Phosphatidylglycerophosphate (didodecanoyl, n-C12:0) [cytosol] → ADP [cytosol] + H+ [cytosol] + Phosphate [cytosol] + Phosphatidylglycerophosphate (didodecanoyl, n-C12:0) [periplasm]
   Genes: WP_093669261.1 or WP_093671675.1

73. Phosphatidylglycerophosphate transport via ABC system (n-C14:0, periplasm)
   ATP [cytosol] + H2O [cytosol] + Phosphatidylglycerophosphate (ditetradecanoyl, n-C14:0) [cytosol] → ADP [cytosol] + H+ [cytosol] + Phosphate [cytosol] + Phosphatidylglycerophosphate (ditetradecanoyl, n-C14:0) [periplasm]
   Genes: WP_093669261.1 or WP_093671675.1

74. Phosphatidylglycerophosphate transport via ABC system (n-C14:1, periplasm)
   ATP [cytosol] + H2O [cytosol] + Phosphatidylglycerophosphate (ditetradec-7-enoyl, n-C14:1) [cytosol] → ADP [cytosol] + H+ [cytosol] + Phosphate [cytosol] + Phosphatidylglycerophosphate (ditetradec-7-enoyl, n-C14:1) [periplasm]
   Genes: WP_093669261.1 or WP_093671675.1

75. Phosphatidylglycerophosphate transport via ABC system (n-C16:0, periplasm)
   ATP [cytosol] + H2O [cytosol] + Phosphatidylglycerophosphate (dihexadecanoyl, n-C16:0) [cytosol] → ADP [cytosol] + H+ [cytosol] + Phosphate [cytosol] + Phosphatidylglycerophosphate (dihexadecanoyl, n-C16:0) [periplasm]
   Genes: WP_093669261.1 or WP_093671675.1

76. Phosphatidylglycerophosphate transport via ABC system (n-C16:1, periplasm)
   ATP [cytosol] + H2O [cytosol] + Phosphatidylglycerophosphate (dihexadec-9-enoyl, n-C16:1) [cytosol] → ADP [cytosol] + H+ [cytosol] + Phosphate [cytosol] + Phosphatidylglycerophosphate (dihexadec-9-enoyl, n-C16:1) [periplasm]
   Genes: WP_093669261.1 or WP_093671675.1

77. Phosphatidylglycerophosphate transport via ABC system (n-C18:0, periplasm)
   ATP [cytosol] + H2O [cytosol] + Phosphatidylglycerophosphate (dioctadecanoyl, n-C18:0) [cytosol] → ADP [cytosol] + H+ [cytosol] + Phosphate [cytosol] + Phosphatidylglycerophosphate (dioctadecanoyl, n-C18:0) [periplasm]
   Genes: WP_093669261.1 or WP_093671675.1

78. Phosphatidylglycerophosphate transport via ABC system (n-C18:1, periplasm)
   ATP [cytosol] + H2O [cytosol] + Phosphatidylglycerophosphate (dioctadec-11-enoyl, n-C18:1) [cytosol] → ADP [cytosol] + H+ [cytosol] + Phosphate [cytosol] + Phosphatidylglycerophosphate (dioctadec-11-enoyl, n-C18:1) [periplasm]
   Genes: WP_093669261.1 or WP_093671675.1

79. Protoheme transport via ABC system (periplasm), EC 3.6.3.41
   ATP [cytosol] + H2O [cytosol] + Protoheme [cytosol] → ADP [cytosol] + H+ [cytosol] + Phosphate [cytosol] + Protoheme [periplasm]

80. H+/Propionate symporter (periplasm)
   H+ [periplasm] + Propionate (n-C3:0) [periplasm] → H+ [cytosol] + Propionate (n-C3:0) [cytosol]

81. L-Prolinylglycine (Pro-Gly) transport via ABC system (periplasm)
   ATP [cytosol] + H2O [cytosol] + L-Prolinylglycine [periplasm] → ADP [cytosol] + H+ [cytosol] + Phosphate [cytosol] + L-Prolinylglycine [cytosol]
   Genes: (WP_093670212.1 and WP_093670214.1 and WP_093670216.1 and WP_093670217.1 and WP_093670219.1) or (WP_093670212.1 and WP_093670214.1 and WP_093670216.1 and WP_093670217.1 and WP_093672734.1) or (WP_093670212.1 and WP_093670214.1 and WP_093670216.1 and WP_093672734.1 and WP_093673968.1)

82. Putrescine transport in via proton symport
   H+ [periplasm] + Putrescine [periplasm] → H+ [cytosol] + Putrescine [cytosol]
   Genes: WP_093670581.1

83. Salmochelin S4 transport via ABC system periplasm
   ATP [cytosol] + H2O [cytosol] + Salmochelin-S4 [cytosol] → ADP [cytosol] + H+ [cytosol] + Phosphate [cytosol] + Salmochelin-S4 [periplasm]

84. Uracil transport in via proton symport (periplasm)
   H+ [periplasm] + Uracil [periplasm] → H+ [cytosol] + Uracil [cytosol]
   Genes: WP_093670948.1

85. L-arabinose transport via proton symport (periplasm)
   L-Arabinose [periplasm] + H+ [periplasm] ⇌ L-Arabinose [cytosol] + H+ [cytosol]
   Genes: WP_093671204.1

86. L-arabinose transport via proton antiport (periplasm)
   L-Arabinose [cytosol] + H+ [periplasm] → H+ [cytosol] + L-Arabinose [periplasm]
   Genes: WP_093674252.1

87. L-cysteine export via ABC system (cytoplasm to periplasm), EC 3.6.3.21
   ATP [cytosol] + L-Cysteine [cytosol] + H2O [cytosol] → ADP [cytosol] + H+ [cytosol] + Phosphate [cytosol] + L-Cysteine [periplasm]
   Genes: WP_093671606.1 and WP_093671608.1

88. L-cysteine uptake via ABC system (periplasm), EC 3.6.3.21
   ATP [cytosol] + H2O [cytosol] + L-Cysteine [periplasm] → ADP [cytosol] + L-Cysteine [cytosol] + H+ [cytosol] + Phosphate [cytosol]
   Genes: WP_093672279.1 and WP_093672775.1 and WP_093674615.1

89. L-cysteine export via facilitated transport
   L-Cysteine [cytosol] → L-Cysteine [periplasm]
   Genes: WP_093670871.1

90. D-arabinose transport via proton symport (periplasm)
   H+ [periplasm] + D Arabinose [periplasm] → H+ [cytosol] + D Arabinose [cytosol]
   Genes: WP_093671204.1

91. D-arabinose transport via proton antiport (periplasm)
   H+ [periplasm] + D Arabinose [cytosol] → H+ [cytosol] + D Arabinose [periplasm]
   Genes: WP_093671109.1 or WP_093674252.1

92. Glutathione export via ABC system (cytoplasm to periplasm)
   ATP [cytosol] + Reduced glutathione [cytosol] + H2O [cytosol] → ADP [cytosol] + H+ [cytosol] + Phosphate [cytosol] + Reduced glutathione [periplasm]
   Genes: WP_093669643.1 or (WP_093671606.1 and WP_093671608.1)

93. Reduced glutathione via ABC system (periplasm)
   ATP [cytosol] + H2O [cytosol] + Reduced glutathione [periplasm] → ADP [cytosol] + Reduced glutathione [cytosol] + H+ [cytosol] + Phosphate [cytosol]
   Genes: (WP_093670214.1 and WP_093671105.1 and WP_093671107.1 and WP_093673512.1) or (WP_093671103.1 and WP_093671105.1 and WP_093671107.1 and WP_093673512.1)

94. Lactose transport via proton aniport (periplasm)
   Lactose [cytosol] + H+ [periplasm] → H+ [cytosol] + Lactose [periplasm]
   Genes: WP_093674252.1

95. Lactose transport via proton symport (periplasm)
   H+ [periplasm] + Lactose [periplasm] ⇌ H+ [cytosol] + Lactose [cytosol]

96. L-lysine transport via ABC system (periplasm), EC 3.6.3.21
   ATP [cytosol] + H2O [cytosol] + L-Lysine [periplasm] → ADP [cytosol] + H+ [cytosol] + L-Lysine [cytosol] + Phosphate [cytosol]
   Genes: WP_093672662.1 and WP_093672765.1

97. L-lysine transport out via proton antiport (cytoplasm to periplasm)
   L-Lysine [cytosol] + H+ [periplasm] → H+ [cytosol] + L-Lysine [periplasm]
   Genes: WP_093673526.1

98. L-lysine transport in via proton symport (periplasm)
   H+ [periplasm] + L-Lysine [periplasm] → H+ [cytosol] + L-Lysine [cytosol]
   Genes: WP_093670901.1

Genes: WP_093671263.1, WP_093670212.1, WP_093670214.1, WP_093670216.1, WP_093670217.1, WP_093670219.1, WP_093672734.1, WP_093673968.1, WP_093671111.1, WP_093674445.1, WP_093671204.1, WP_093674252.1, WP_093672662.1, WP_093672765.1, WP_093670738.1, WP_093671606.1, WP_093671608.1, WP_093672279.1, WP_093672775.1, WP_093674615.1, WP_093670871.1, WP_093671109.1, WP_093672072.1, WP_093674045.1, WP_093672143.1, WP_093672410.1, WP_093672632.1, WP_093674833.1, WP_093670386.1, WP_093673176.1, WP_093669643.1, WP_093671105.1, WP_093671107.1, WP_093673512.1, WP_093671103.1, WP_093670901.1, WP_093673526.1, WP_093671331.1, WP_093672559.1, WP_093669261.1, WP_093671675.1, WP_093670581.1, WP_093670948.1

Subsystem: Transport, Inner Membrane